Glycine biosynthesis in Negativicoccus succinicivorans

Class: Amino-acid biosynthesis. Proteins placed by automatic annotation (unreviewed entries).

Sub-pathway: glycine from L-serine
Step 1 of 1: glycine hydroxymethyltransferase (EC 2.1.2.1). Genes: glyA (HNR45_001161, A0A841R4V8)
  (6R)-5,10-methylene-5,6,7,8-tetrahydrofolate + glycine + H2O = (6S)-5,6,7,8-tetrahydrofolate + L-serine [RHEA:15481]
